Organism: Homo sapiens

Components:
1. XKRX (XK-related protein 2, UniProt Q6PP77)
2. VPS13A (Intermembrane lipid transfer protein VPS13A, UniProt Q96RL7)

hu.MAP: huMAP3_04372.1
Evidence: machine learning method evidence used in automatic assertion (ECO:0008004)

Complex: Predicted complex VPS13A-XKRX
Complex Portal accession: CPX-14901